One subsystem of KBase model GCF_000242935.2, a genome-scale metabolic model of Opitutaceae bacterium TAV5: 9 reactions and 11 genes.
The model file names no subsystems; reactions are grouped by the subsystem or pathway that their identifiers have in BiGG, VMH, KEGG or MetaCyc, so a group may be only a fragment of its pathway.

1. ATP:D-fructose-1-phosphate 6-phosphotransferase, EC 2.7.1.56
   ATP + D-fructose-1-phosphate ⇌ ADP + H+ + D-fructose-1,6-bisphosphate  (cytosol)
   Genes: OPIT5_RS27435

2. D-Fructose 1-phosphate D-glyceraldehyde-3-phosphate-lyase, EC 4.1.2.13
   D-fructose-1-phosphate ⇌ Glycerone-phosphate + D-Glyceraldehyde  (cytosol)
   Genes: OPIT5_RS26875 and OPIT5_RS21890

3. GDP:D-mannose-1-phosphate guanylyltransferase, EC 2.7.7.22
   GDP + D-Mannose1-phosphate ⇌ Phosphate + GDP-mannose  (cytosol)
   Genes: OPIT5_RS29065

4. GDP-mannose 4,6-hydro-lyase (GDP-4-dehydro-6-deoxy-D-mannose-forming), EC 4.2.1.47
   GDP-mannose → H2O + GDP-4-dehydro-D-rhamnose  (cytosol)
   Genes: OPIT5_RS01625

5. GDP-L-fucose:NADP+ 4-oxidoreductase (3,5-epimerizing), EC 1.1.1.271
   NADP + GDP-L-fucose ⇌ NADPH + H+ + GDP-4-dehydro-D-rhamnose  (cytosol)
   Genes: OPIT5_RS01630

6. D-Glucitol:NAD+ 2-oxidoreductase, EC 1.1.1.124, 1.1.1.138, 1.1.1.14
   NAD + Sorbitol ⇌ NADH + H+ + D-Fructose  (cytosol)
   Genes: OPIT5_RS09130 and OPIT5_RS03605

7. D-Mannitol:NAD+ 2-oxidoreductase, EC 1.1.1.11, 1.1.1.124, 1.1.1.138
   NAD + D-Mannitol ⇌ NADH + H+ + D-Fructose  (cytosol)
   Genes: OPIT5_RS17780

8. L-Rhamnose ketol-isomerase, EC 5.3.1.14
   L-Rhamnose ⇌ L-Rhamnulose  (cytosol)
   Genes: OPIT5_RS04270

9. ATP:L-rhamnulose 1-phosphotransferase, EC 2.7.1.5
   ATP + L-Rhamnulose ⇌ ADP + H+ + L-Rhamnulose 1-phosphate  (cytosol)
   Genes: OPIT5_RS07865

Subsystem: Fructose and mannose metabolism